Organism: Aurantiacibacter arachoides. Proteins placed by automatic annotation (unreviewed entries).

Member: UDP-N-acetylglucosamine diphosphorylase (EC 2.7.7.23); glucosamine-1-phosphate N-acetyltransferase (EC 2.3.1.157). Genes: glmU (GRI62_08480, A0A845A2H7)
  N-acetyl-alpha-D-glucosamine 1-phosphate + UTP + H(+) = UDP-N-acetyl-alpha-D-glucosamine + diphosphate [RHEA:13509]
  alpha-D-glucosamine 1-phosphate + acetyl-CoA = N-acetyl-alpha-D-glucosamine 1-phosphate + CoA + H(+) [RHEA:13725]

Pathway: LPS lipid A biosynthesis (bacterial outer membrane biogenesis) in Aurantiacibacter arachoides.
